Reactions with no subsystem in Candidatus Coxiella mudrowiae (part 1 of 2)
Subsystem of KBase model GCF_001077715.1, a genome-scale metabolic model of Candidatus Coxiella mudrowiae. It holds 192 reactions and 145 genes.

reaction | equation | compartment | EC | gene rule | PMID
FACOAL160(ISO) | ATP + CoA + fa6 -> PPi + AMP + fa6coa | cytosol | 6.2.1.3 | CleRt_RS03475 and CleRt_RS02735 and CleRt_RS03470 and CleRt_RS02740 | -
isohexadecanoyl-glycerol-3-phosphate O-acyltransferase | Glycerol-3-phosphate + fa6coa -> CoA + 1-isohexadecanoyl-sn-glycerol 3-phosphate | cytosol | 2.3.1.15 | CleRt_RS03695 and CleRt_RS04150 | -
14-methyl-pentadecanoyl-ACP:[acyl-carrier-protein] transferase | CoA + 2 H+ + 14-methyl-pentadecanoyl-ACP <-> fa6coa + ACP | cytosol | 2.3.1.0 | CleRt_RS03705 | -
[Acyl-carrier-protein] acetyltransferase | CoA + Myristoyl-ACP <-> Myristoyl-CoA + ACP | cytosol | - | CleRt_RS03705 | -
myristoyl-glycerol-3-phosphate O-acyltransferase | Glycerol-3-phosphate + Myristoyl-CoA -> CoA + 1-tetradecanoyl-sn-glycerol 3-phosphate | cytosol | 2.3.1.15 | CleRt_RS03695 and CleRt_RS04150 | -
stearyl-ACP:[acyl-carrier-protein] transferase | CoA + H+ + Octodecanoyl-ACP <-> strcoa + ACP | cytosol | 2.3.1.3 | CleRt_RS03705 | -
stearoyl-1-acylglycerol-3-phosphate O-acyltransferase | H+ + strcoa + 1-octadecanoyl-sn-glycerol 3-phosphate -> CoA + 1,2-dioctadecanoyl-sn-glycerol 3-phosphate | cytosol | 2.3.1.51 | - | -
13-methyl-tetra-decanoyl-ACP:[acyl-carrier-protein] transferase | CoA + 2 H+ + 13-methyl-tetra-decanoyl-ACP <-> fa3coa + ACP | cytosol | 2.3.1.0 | CleRt_RS03705 | -
isopentadecanoyl-glycerol-3-phosphate O-acyltransferase | Glycerol-3-phosphate + fa3coa -> CoA + 1-isopentadecanoyl-sn-glycerol 3-phosphate | cytosol | 2.3.1.15 | CleRt_RS03695 and CleRt_RS04150 | -
2-methylbutanoyl-CoA:[acyl-carrier-protein] transferase | 2-Methylbutyryl-CoA + ACP <-> CoA + H+ + 2-methylbutyryl-ACP | cytosol | 2.3.1.0 | CleRt_RS03705 | -
4-methyl-3-oxo-hexanoyl-ACP:malonyl-[acyl-carrier-protein] C-acyltransferase (decarboxylating) | Malonyl-acyl-carrierprotein- + 2-methylbutyryl-ACP -> CO2 + ACP + 4-methyl-3-oxo-hexanoyl-ACP | cytosol | 2.3.1.0 | CleRt_RS03700 and CleRt_RS03720 | -
2-methylpropionyl-CoA:[acyl-carrier-protein] transferase | Isobutyryl-CoA + ACP <-> CoA + H+ + isobutyryl-ACP | cytosol | 2.3.1.0 | CleRt_RS03705 | -
2-methylpropionyl-ACP:malonyl-[acyl-carrier-protein] C-acyltransferase (decarboxylating) | Malonyl-acyl-carrierprotein- + isobutyryl-ACP -> CO2 + ACP + 4-methyl-3-oxo-pentanoyl-ACP | cytosol | 2.3.1.0 | CleRt_RS03700 and CleRt_RS03720 | -
14-methyl-hexa-decanoyl-ACP:[acyl-carrier-protein] transferase | CoA + 2 H+ + 14-methyl-hexa-decanoyl-ACP <-> fa12coa + ACP | cytosol | 2.3.1.0 | CleRt_RS03705 | -
anteisoheptadecanoyl-glycerol-3-phosphate O-acyltransferase | Glycerol-3-phosphate + fa12coa -> CoA + 1-anteisoheptadecanoyl-sn-glycerol 3-phosphate | cytosol | 2.3.1.15 | CleRt_RS03695 and CleRt_RS04150 | -
anteisoheptadecanoyl-1-acylglycerol-3-phosphate O-acyltransferase | fa12coa + 1-anteisoheptadecanoyl-sn-glycerol 3-phosphate -> CoA + H+ + 1,2-dianteisoheptadecanoyl-sn-glycerol 3-phosphate | cytosol | 2.3.1.51 | - | -
anteisoheptadecanoyl-phosphatidate cytidylyltransferase | CTP + 1,2-dianteisoheptadecanoyl-sn-glycerol 3-phosphate <-> PPi + H+ + CDP-1,2-dianteisoheptadecanoylglycerol | cytosol | 2.7.7.41 | CleRt_RS02135 | -
anteisoheptadecanoyl-CDPdiacylglycerol-serine O-phosphatidyltransferase | L-Serine + CDP-1,2-dianteisoheptadecanoylglycerol -> CMP + 2 H+ + Dianteisoheptadecanoylphosphatidylserine | cytosol | 2.7.8.8 | CleRt_RS07450 | -
anteisoheptadecanoyl-phosphatidylserine decarboxylase | 2 H+ + Dianteisoheptadecanoylphosphatidylserine <-> CO2 + Dianteisoheptadecanoylphosphatidylethanolamine | cytosol | 4.1.1.65 | CleRt_RS00595 | -
GramNegativeBiomass auto biomass | 35.5403 H2O + 40.1102 ATP + 0.00309647 NAD + 0.00309647 NADP + 0.00309647 CoA + 0.00309647 FAD + 0.00309647 Pyridoxal phosphate + 0.00309647 S-Adenosyl-L-methionine + 0.219088 L-Glutamate + 0.00309647 Heme + 0.00309647 Mn2+ + 0.50987 Glycine + 0.00309647 Zn2+ + 0.427934 L-Alanine + 0.135407 GTP + 0.285438 L-Lysine + 0.200831 L-Aspartate + 0.00309647 GSH + 0.00309647 Sulfate + 0.246697 L-Arginine + 0.0841036 CTP + 0.219088 L-Glutamine + 0.179456 L-Serine + 0.00309647 TPP + 0.00309647 Cu2+ + 0.127801 L-Methionine + 0.0908319 UTP + 0.00309647 Ca2+ + 0.0472019 L-Tryptophan + 0.154519 L-Phenylalanine + 0.120677 L-Tyrosine + 0.0761465 L-Cysteine + 0.00309647 Tetrahydrofolate + 0.00309647 Cl- + 0.375389 L-Leucine + 0.019804 dATP + 0.00309647 Putrescine + 0.0792636 L-Histidine + 0.184355 L-Proline + 0.200831 L-Asparagine + 0.00309647 Co2+ + 0.352233 L-Valine + 0.211073 L-Threonine + 0.00309647 Calomide + 0.00309647 10-Formyltetrahydrofolate + 0.00309647 K+ + 0.00309647 Riboflavin + 0.0122413 dGTP + 0.00309647 Mg + 0.00309647 Spermidine + 0.241799 L-Isoleucine + 0.00309647 5-Methyltetrahydrofolate + 0.0122413 dCTP + 0.019804 TTP + 0.00309647 Siroheme + 0.0250106 Bactoprenyl diphosphate + 0.00309647 Fe2+ + 0.00309647 fe3 + 0.00309647 ACP + 0.00309647 2-Demethylmenaquinone 8 + 0.0250106 core oligosaccharide lipid A + 0.00309647 Menaquinone 8 + 0.010648 phosphatidylethanolamine dioctadecanoyl + 0.010648 Phosphatidylglycerol dioctadecanoyl + 0.00309647 Ubiquinone-8 + 0.0250106 Peptidoglycan polymer (n subunits) + 0.010648 Diisoheptadecanoylphosphatidylethanolamine + 0.010648 Dianteisoheptadecanoylphosphatidylethanolamine + 0.010648 Diisoheptadecanoylphosphatidylglycerol + 0.010648 Dianteisoheptadecanoylphosphatidylglycerol + 0.010648 Stearoylcardiolipin (B. subtilis) + 0.010648 Isoheptadecanoylcardiolipin (B. subtilis) + 0.010648 Anteisoheptadecanoylcardiolipin (B. subtilis) + Protein biosynthesis + DNA replication + RNA transcription -> 40 ADP + 39.9969 Phosphate + 0.484609 PPi + 40 H+ + 0.00309647 Dimethylbenzimidazole + 0.00309647 Cobinamide + Biomass + 0.00309647 apo-ACP + 0.0250106 Peptidoglycan polymer (n-1 subunits) | cytosol | - | - | -
Teichoic acid (glucose substituted) export | Prenol-45n teichoic acid-glucose substituted + Peptidoglycan polymer (n-1 subunits) <-> H+ + Undecaprenylphosphate + glycerol teichoic acid (n=45), linked, glucose substituted | cytosol | 3.6.3.40 | CleRt_RS02430 and CleRt_RS03165 | -
Teichoic acid (unsubstituted) export | Prenol-45n teichoic acid + Peptidoglycan polymer (n-1 subunits) <-> H+ + Undecaprenylphosphate + glycerol teichoic acid (n=45), linked, unsubstituted | cytosol | 3.6.3.40 | CleRt_RS02430 and CleRt_RS03165 | -
Teichoic acid (D-alanine substituted) export | Prenol-45n teichoic acid-alanine substituted + Peptidoglycan polymer (n-1 subunits) <-> H+ + Undecaprenylphosphate + glycerol teichoic acid (n=45), linked, D-ala substituted | cytosol | 3.6.3.40 | CleRt_RS03165 and CleRt_RS02430 | -
Peptidoglycan subunit synthesis | Undecaprenyl-diphospho-N-acetylmuramoyl--N-acetylglucosamine-L-ala-D-glu-meso-2-6-diaminopimeloyl-D-ala-D-ala + Peptidoglycan polymer (n-1 subunits) -> Bactoprenyl diphosphate + Peptidoglycan polymer (n subunits) | cytosol | - | - | -
anteisoheptadecanoyl-CDPdiacylglycerol:sn-glycerol-3-phosphate 3-phosphatidyltransferase | Glycerol-3-phosphate + CDP-1,2-dianteisoheptadecanoylglycerol <-> CMP + Dianteisoheptadecanoylphosphatidylglycerophosphate | cytosol | 2.7.8.5 | CleRt_RS04300 | -
anteisoheptadecanoyl-Phosphatidylglycerophosphate phosphohydrolase | H2O + Dianteisoheptadecanoylphosphatidylglycerophosphate -> Phosphate + H+ + Dianteisoheptadecanoylphosphatidylglycerol | cytosol | 3.1.3.27 | CleRt_RS02030 | -
anteisoheptadecanoyl-cardiolipin synthase | 2 Dianteisoheptadecanoylphosphatidylglycerol <-> Glycerol + Anteisoheptadecanoylcardiolipin (B. subtilis) | cytosol | - | CleRt_RS07460 | -
stearoyl-cardiolipin synthase | 2 Phosphatidylglycerol dioctadecanoyl <-> Glycerol + Stearoylcardiolipin (B. subtilis) | cytosol | - | CleRt_RS07460 | -
isoheptadecanoyl-cardiolipin synthase | 2 Diisoheptadecanoylphosphatidylglycerol <-> Glycerol + Isoheptadecanoylcardiolipin (B. subtilis) | cytosol | - | CleRt_RS07460 | -
myristoyl-cardiolipin synthase | 2 Phosphatidylglycerol ditetradecanoyl <-> Glycerol + Myristoylcardiolipin (B. subtilis) | cytosol | - | CleRt_RS07460 | -
isohexadecanoyl-cardiolipin synthase | 2 Diisohexadecanoylphosphatidylglycerol <-> Glycerol + Isohexadecanoylcardiolipin (B. subtilis) | cytosol | - | CleRt_RS07460 | -
isopentadecanoyl-cardiolipin synthase | 2 Diisopentadecanoylphosphatidylglycerol <-> Glycerol + Isopentadecanoylcardiolipin (B. subtilis) | cytosol | - | CleRt_RS07460 | -
palmitoyl-cardiolipin synthase | 2 Phosphatidylglycerol dihexadecanoyl <-> Glycerol + Palmitoylcardiolipin (B. subtilis) | cytosol | - | CleRt_RS07460 | -
isotetradecanoyl-cardiolipin synthase | 2 Diisotetradecanoylphosphatidylglycerol <-> Glycerol + Isotetradecanoylcardiolipin (B. subtilis) | cytosol | - | CleRt_RS07460 | -
anteisopentadecanoyl-cardiolipin synthase | 2 Dianteisopentadecanoylphosphatidylglycerol <-> Glycerol + Anteisopentadecanoylcardiolipin (B. subtilis) | cytosol | - | CleRt_RS07460 | -
12-methyl-tetra-decanoyl-ACP:[acyl-carrier-protein] transferase | CoA + 2 H+ + 12-methyl-tetra-decanoyl-ACP <-> fa4coa + ACP | cytosol | 2.3.1.0 | CleRt_RS03705 | -
anteisopentadecanoyl-glycerol-3-phosphate O-acyltransferase | Glycerol-3-phosphate + fa4coa -> CoA + 1-anteisopentadecanoyl-sn-glycerol 3-phosphate | cytosol | 2.3.1.15 | CleRt_RS03695 and CleRt_RS04150 | -
12-methyl-tridecanoyl-ACP:[acyl-carrier-protein] transferase | CoA + 2 H+ + 12-methyl-tridecanoyl-ACP <-> fa1coa + ACP | cytosol | 2.3.1.0 | CleRt_RS03705 | -
isotetradecanoyl-glycerol-3-phosphate O-acyltransferase | Glycerol-3-phosphate + fa1coa -> CoA + 1-isotetradecanoyl-sn-glycerol 3-phosphate | cytosol | 2.3.1.15 | CleRt_RS03695 and CleRt_RS04150 | -
15-methyl-hexa-decanoyl-ACP:[acyl-carrier-protein] transferase | CoA + 2 H+ + 15-methyl-hexa-decanoyl-ACP <-> fa11coa + ACP | cytosol | 2.3.1.0 | CleRt_RS03705 | -
isoheptadecanoyl-glycerol-3-phosphate O-acyltransferase | Glycerol-3-phosphate + fa11coa -> CoA + 1-isoheptadecanoyl-sn-glycerol 3-phosphate | cytosol | 2.3.1.15 | CleRt_RS03695 and CleRt_RS04150 | -
isoheptadecanoyl-1-acylglycerol-3-phosphate O-acyltransferase | fa11coa + 1-isoheptadecanoyl-sn-glycerol 3-phosphate -> CoA + H+ + 1,2-diisoheptadecanoyl-sn-glycerol 3-phosphate | cytosol | 2.3.1.51 | - | -
isoheptadecanoyl-phosphatidate cytidylyltransferase | CTP + 1,2-diisoheptadecanoyl-sn-glycerol 3-phosphate <-> PPi + H+ + CDP-1,2-diisoheptadecanoylglycerol | cytosol | 2.7.7.41 | CleRt_RS02135 | -
isoheptadecanoyl-CDPdiacylglycerol-serine O-phosphatidyltransferase | L-Serine + CDP-1,2-diisoheptadecanoylglycerol -> CMP + 2 H+ + Diisoheptadecanoylphosphatidylserine | cytosol | 2.7.8.8 | CleRt_RS07450 | -
isoheptadecanoyl-phosphatidylserine decarboxylase | 2 H+ + Diisoheptadecanoylphosphatidylserine <-> CO2 + Diisoheptadecanoylphosphatidylethanolamine | cytosol | 4.1.1.65 | CleRt_RS00595 | -
isoheptadecanoyl-CDPdiacylglycerol:sn-glycerol-3-phosphate 3-phosphatidyltransferase | Glycerol-3-phosphate + CDP-1,2-diisoheptadecanoylglycerol <-> CMP + Diisoheptadecanoylphosphatidylglycerophosphate | cytosol | 2.7.8.5 | CleRt_RS04300 | -
isoheptadecanoyl-Phosphatidylglycerophosphate phosphohydrolase | H2O + Diisoheptadecanoylphosphatidylglycerophosphate -> Phosphate + H+ + Diisoheptadecanoylphosphatidylglycerol | cytosol | 3.1.3.27 | CleRt_RS02030 | -
3-methylbutanoyl-CoA:[acyl-carrier-protein] transferase | Isovaleryl-CoA + ACP <-> CoA + H+ + isovaleryl-ACP | cytosol | 2.3.1.0 | CleRt_RS03705 | -
3-methylbutanoyl-ACP:malonyl-[acyl-carrier-protein] C-acyltransferase (decarboxylating) | Malonyl-acyl-carrierprotein- + isovaleryl-ACP -> CO2 + ACP + 5-methyl-3-oxo-hexanoyl-ACP | cytosol | 2.3.1.0 | CleRt_RS03700 and CleRt_RS03720 | -
5-methyl-3-oxo-hexanoyl-ACP:NADP+ oxidoreductase | NADPH + H+ + 5-methyl-3-oxo-hexanoyl-ACP <-> NADP + 5-methyl-3-hydroxy-hexanoyl-ACP | cytosol | 1.1.1.0 | CleRt_RS03710 | -
5-methyl-3-hydroxy-hexanoyl-ACP hydro-lyase | 5-methyl-3-hydroxy-hexanoyl-ACP -> H2O + 5-methyl-trans-hex-2-enoyl-ACP | cytosol | 4.2.1.0 | - | -
5-methyl-trans-hex-2-enoyl-ACP:NADP+ oxidoreductase (A-specific) | NADPH + H+ + 5-methyl-trans-hex-2-enoyl-ACP -> NADP + 5-methyl-hexanoyl-ACP | cytosol | 1.3.1.0 | - | -
5-methyl-hexanoyl-ACP:malonyl-[acyl-carrier-protein] C-acyltransferase (decarboxylating) | Malonyl-acyl-carrierprotein- + 5-methyl-hexanoyl-ACP -> CO2 + ACP + 7-methyl-3-oxo-octanoyl-ACP | cytosol | 2.3.1.0 | CleRt_RS03700 and CleRt_RS03720 | -
7-methyl-3-oxo-octanoyl-ACP:NADP+ oxidoreductase | NADPH + H+ + 7-methyl-3-oxo-octanoyl-ACP <-> NADP + 7-methyl-3-hydroxy-octanoyl-ACP | cytosol | 1.1.1.0 | CleRt_RS03710 | -
7-methyl-3-hydroxy-octanoyl-ACP hydro-lyase | 7-methyl-3-hydroxy-octanoyl-ACP -> H2O + 7-methyl-trans-oct-2-enoyl-ACP | cytosol | 4.2.1.0 | - | -
7-methyl-trans-oct-2-enoyl-ACP:NADP+ oxidoreductase (A-specific) | NADPH + H+ + 7-methyl-trans-oct-2-enoyl-ACP -> NADP + 7-methyl-octanoyl-ACP | cytosol | 1.3.1.0 | - | -
7-methyl-octanoyl-ACP:malonyl-[acyl-carrier-protein] C-acyltransferase (decarboxylating) | Malonyl-acyl-carrierprotein- + 7-methyl-octanoyl-ACP -> CO2 + ACP + 9-methyl-3-oxo-decanoyl-ACP | cytosol | 2.3.1.0 | CleRt_RS03700 and CleRt_RS03720 | -
9-methyl-3-oxo-decanoyl-ACP:NADP+ oxidoreductase | NADPH + H+ + 9-methyl-3-oxo-decanoyl-ACP <-> NADP + 9-methyl-3-hydroxy-decanoyl-ACP | cytosol | 1.1.1.0 | CleRt_RS03710 | -
9-methyl-3-hydroxy-decanoyl-ACP hydro-lyase | 9-methyl-3-hydroxy-decanoyl-ACP -> H2O + 9-methyl-trans-dec-2-enoyl-ACP | cytosol | 4.2.1.0 | - | -
9-methyl-trans-dec-2-enoyl-ACP:NAD+ oxidoreductase (A-specific) | NADH + H+ + 9-methyl-trans-dec-2-enoyl-ACP -> NAD + 9-methyl-decanoyl-ACP | cytosol | 1.3.1.0 | - | -
9-methyl-decanoyl-ACP:malonyl-[acyl-carrier-protein] C-acyltransferase (decarboxylating) | Malonyl-acyl-carrierprotein- + 9-methyl-decanoyl-ACP -> CO2 + ACP + 11-methyl-3-oxo-dodecanoyl-ACP | cytosol | 2.3.1.0 | CleRt_RS03700 and CleRt_RS03720 | -
11-methyl-3-oxo-dodecanoyl-ACP:NADP+ oxidoreductase | NADPH + H+ + 11-methyl-3-oxo-dodecanoyl-ACP <-> NADP + 11-methyl-3-hydroxy-dodecanoyl-ACP | cytosol | 1.1.1.0 | CleRt_RS03710 | -
11-methyl-3-hydroxy-dodecanoyl-ACP hydro-lyase | 11-methyl-3-hydroxy-dodecanoyl-ACP -> H2O + 11-methyl-trans-dodec-2-enoyl-ACP | cytosol | 4.2.1.0 | - | -
11-methyl-trans-dodec-2-enoyl-ACP:NAD+ oxidoreductase (A-specific) | NADH + H+ + 11-methyl-trans-dodec-2-enoyl-ACP -> NAD + 11-methyl-dodecanoyl-ACP | cytosol | 1.3.1.0 | - | -
11-methyl-dodecanoyl-ACP:malonyl-[acyl-carrier-protein] C-acyltransferase (decarboxylating) | Malonyl-acyl-carrierprotein- + 11-methyl-dodecanoyl-ACP -> CO2 + ACP + 13-methyl-3-oxo-tetra-decanoyl-ACP | cytosol | 2.3.1.0 | CleRt_RS03700 and CleRt_RS03720 | -
13-methyl-3-oxo-tetra-decanoyl-ACP:NADP+ oxidoreductase | NADPH + H+ + 13-methyl-3-oxo-tetra-decanoyl-ACP <-> NADP + 13-methyl-3-hydroxy-tetra-decanoyl-ACP | cytosol | 1.1.1.0 | CleRt_RS03710 | -
13-methyl-3-hydroxy-tetra-decanoyl-ACP hydro-lyase | 13-methyl-3-hydroxy-tetra-decanoyl-ACP -> H2O + 13-methyl-trans-tetra-dec-2-enoyl-ACP | cytosol | 4.2.1.0 | - | -
13-methyl-trans-tetra-dec-2-enoyl-ACP:NAD+ oxidoreductase (A-specific) | NADH + H+ + 13-methyl-trans-tetra-dec-2-enoyl-ACP -> NAD + 13-methyl-tetra-decanoyl-ACP | cytosol | 1.3.1.0 | - | -
13-methyl-tetra-decanoyl-ACP:malonyl-[acyl-carrier-protein] C-acyltransferase (decarboxylating) | Malonyl-acyl-carrierprotein- + 13-methyl-tetra-decanoyl-ACP -> CO2 + ACP + 15-methyl-3-oxo-hexa-decanoyl-ACP | cytosol | 2.3.1.0 | CleRt_RS03700 and CleRt_RS03720 | -
15-methyl-3-oxo-hexa-decanoyl-ACP:NADP+ oxidoreductase | NADPH + H+ + 15-methyl-3-oxo-hexa-decanoyl-ACP <-> NADP + 15-methyl-3-hydroxy-hexa-decanoyl-ACP | cytosol | 1.1.1.0 | CleRt_RS03710 | -
15-methyl-3-hydroxy-hexa-decanoyl-ACP hydro-lyase | 15-methyl-3-hydroxy-hexa-decanoyl-ACP -> H2O + 15-methyl-trans-hexa-dec-2-enoyl-ACP | cytosol | 4.2.1.0 | - | -
15-methyl-trans-hexa-dec-2-enoyl-ACP:NADP+ oxidoreductase (A-specific) | NADPH + H+ + 15-methyl-trans-hexa-dec-2-enoyl-ACP -> NADP + 15-methyl-hexa-decanoyl-ACP | cytosol | 1.3.1.0 | - | -
4-methyl-3-oxo-pentanoyl-ACP:NADP+ oxidoreductase | NADPH + H+ + 4-methyl-3-oxo-pentanoyl-ACP <-> NADP + 4-methyl-3-hydroxy-pentanoyl-ACP | cytosol | 1.1.1.0 | CleRt_RS03710 | -
4-methyl-3-oxo-hexanoyl-ACP:NADP+ oxidoreductase | NADPH + H+ + 4-methyl-3-oxo-hexanoyl-ACP <-> NADP + 4-methyl-3-hydroxy-hexanoyl-ACP | cytosol | 1.1.1.0 | CleRt_RS03710 | -
4-methyl-3-hydroxy-hexanoyl-ACP hydro-lyase | 4-methyl-3-hydroxy-hexanoyl-ACP -> H2O + 4-methyl-trans-hex-2-enoyl-ACP | cytosol | 4.2.1.0 | - | -
4-methyl-trans-hex-2-enoyl-ACP:NADP+ oxidoreductase (A-specific) | NADPH + H+ + 4-methyl-trans-hex-2-enoyl-ACP -> NADP + 4-methyl-hexanoyl-ACP | cytosol | 1.3.1.0 | - | -
4-methyl-hexanoyl-ACP:malonyl-[acyl-carrier-protein] C-acyltransferase (decarboxylating) | Malonyl-acyl-carrierprotein- + 4-methyl-hexanoyl-ACP -> CO2 + ACP + 6-methyl-3-oxo-octanoyl-ACP | cytosol | 2.3.1.0 | CleRt_RS03700 and CleRt_RS03720 | -
6-methyl-3-oxo-octanoyl-ACP:NADP+ oxidoreductase | NADPH + H+ + 6-methyl-3-oxo-octanoyl-ACP <-> NADP + 6-methyl-3-hydroxy-octanoyl-ACP | cytosol | 1.1.1.0 | CleRt_RS03710 | -
6-methyl-3-hydroxy-octanoyl-ACP hydro-lyase | 6-methyl-3-hydroxy-octanoyl-ACP -> H2O + 6-methyl-trans-oct-2-enoyl-ACP | cytosol | 4.2.1.0 | - | -
6-methyl-trans-oct-2-enoyl-ACP:NAD+ oxidoreductase (A-specific) | NADH + H+ + 6-methyl-trans-oct-2-enoyl-ACP -> NAD + 6-methyl-octanoyl-ACP | cytosol | 1.3.1.0 | - | -
6-methyl-octanoyl-ACP:malonyl-[acyl-carrier-protein] C-acyltransferase (decarboxylating) | Malonyl-acyl-carrierprotein- + 6-methyl-octanoyl-ACP -> CO2 + ACP + 8-methyl-3-oxo-decanoyl-ACP | cytosol | 2.3.1.0 | CleRt_RS03700 and CleRt_RS03720 | -
8-methyl-3-oxo-decanoyl-ACP:NADP+ oxidoreductase | NADPH + H+ + 8-methyl-3-oxo-decanoyl-ACP <-> NADP + 8-methyl-3-hydroxy-decanoyl-ACP | cytosol | 1.1.1.0 | CleRt_RS03710 | -
8-methyl-3-hydroxy-decanoyl-ACP hydro-lyase | 8-methyl-3-hydroxy-decanoyl-ACP -> H2O + 8-methyl-trans-dec-2-enoyl-ACP | cytosol | 4.2.1.0 | - | -
8-methyl-trans-dec-2-enoyl-ACP:NAD+ oxidoreductase (A-specific) | NADH + H+ + 8-methyl-trans-dec-2-enoyl-ACP -> NAD + 8-methyl-decanoyl-ACP | cytosol | 1.3.1.0 | - | -
8-methyl-decanoyl-ACP:malonyl-[acyl-carrier-protein] C-acyltransferase (decarboxylating) | Malonyl-acyl-carrierprotein- + 8-methyl-decanoyl-ACP -> CO2 + ACP + 10-methyl-3-oxo-dodecanoyl-ACP | cytosol | 2.3.1.0 | CleRt_RS03700 and CleRt_RS03720 | -
10-methyl-3-oxo-dodecanoyl-ACP:NADP+ oxidoreductase | NADPH + H+ + 10-methyl-3-oxo-dodecanoyl-ACP <-> NADP + 10-methyl-3-hydroxy-dodecanoyl-ACP | cytosol | 1.1.1.0 | CleRt_RS03710 | -
10-methyl-3-hydroxy-dodecanoyl-ACP hydro-lyase | 10-methyl-3-hydroxy-dodecanoyl-ACP -> H2O + 10-methyl-trans-dodec-2-enoyl-ACP | cytosol | 4.2.1.0 | - | -
10-methyl-trans-dodec-2-enoyl-ACP:NADP+ oxidoreductase (A-specific) | NADPH + H+ + 10-methyl-trans-dodec-2-enoyl-ACP -> NADP + 10-methyl-dodecanoyl-ACP | cytosol | 1.3.1.0 | - | -
10-methyl-dodecanoyl-ACP:malonyl-[acyl-carrier-protein] C-acyltransferase (decarboxylating) | Malonyl-acyl-carrierprotein- + 10-methyl-dodecanoyl-ACP -> CO2 + ACP + 12-methyl-3-oxo-tetra-decanoyl-ACP | cytosol | 2.3.1.0 | CleRt_RS03700 and CleRt_RS03720 | -
12-methyl-3-oxo-tetra-decanoyl-ACP:NADP+ oxidoreductase | NADPH + H+ + 12-methyl-3-oxo-tetra-decanoyl-ACP <-> NADP + 12-methyl-3-hydroxy-tetra-decanoyl-ACP | cytosol | 1.1.1.0 | CleRt_RS03710 | -
12-methyl-3-hydroxy-tetra-decanoyl-ACP hydro-lyase | 12-methyl-3-hydroxy-tetra-decanoyl-ACP -> H2O + 12-methyl-trans-tetra-dec-2-enoyl-ACP | cytosol | 4.2.1.0 | - | -
12-methyl-trans-tetra-dec-2-enoyl-ACP:NAD+ oxidoreductase (A-specific) | NADH + H+ + 12-methyl-trans-tetra-dec-2-enoyl-ACP -> NAD + 12-methyl-tetra-decanoyl-ACP | cytosol | 1.3.1.0 | - | -